Pathway: Tryptophan metabolism - Polyodon spathula (Mississippi paddlefish)
KEGG pathway pspa00380
Organism: Polyodon spathula (Mississippi paddlefish) (Eukaryotes > Animals > Fishes > other Actinopterygii)
Genes are placed on KEGG's reference pathway by orthology. The organism may not use every step.
Class: Metabolism > Amino acid metabolism

## Tryptophan metabolism, tryptophan => kynurenine => 2-aminomuconate (module M00038, complete in this genome)
1. L-Tryptophan => L-Formylkynurenine. L-Tryptophan + Oxygen <=> L-Formylkynurenine (R00678, EC 1.13.11.11, 1.13.11.52). Catalysed by tryptophan 2,3-dioxygenase: 121322953; indoleamine 2,3-dioxygenase: 121302180, 121302245, 121303059, ido1 (121303061).
2. L-Formylkynurenine => L-Kynurenine. L-Formylkynurenine + H2O <=> Formate + L-Kynurenine (R01959, EC 3.5.1.9). Catalysed by arylformamidase: afmid (121295718).
3. L-Kynurenine => 3-Hydroxy-L-kynurenine. L-Kynurenine + Oxygen + NADPH + H+ <=> 3-Hydroxy-L-kynurenine + NADP+ + H2O (R01960, EC 1.14.13.9). Catalysed by kynurenine 3-monooxygenase: 121316732.
4. 3-Hydroxy-L-kynurenine => 3-Hydroxyanthranilate. 3-Hydroxy-L-kynurenine + H2O <=> 3-Hydroxyanthranilate + L-Alanine (R02668, EC 3.7.1.3). Catalysed by kynureninase: 121321512, 121323363.
5. 3-Hydroxyanthranilate => 2-Amino-3-carboxymuconate semialdehyde. 3-Hydroxyanthranilate + Oxygen <=> 2-Amino-3-carboxymuconate semialdehyde (R02665, EC 1.13.11.6). Catalysed by 3-hydroxyanthranilate 3,4-dioxygenase: haao (121316358).
6. 2-Amino-3-carboxymuconate semialdehyde => 2-Aminomuconate semialdehyde. 2-Amino-3-carboxymuconate semialdehyde <=> 2-Aminomuconate semialdehyde + CO2 (R04323, EC 4.1.1.45). Catalysed by aminocarboxymuconate-semialdehyde decarboxylase: acmsd (121321574).
7. 2-Aminomuconate semialdehyde => 2-Aminomuconate. 2-Aminomuconate semialdehyde + NAD+ + H2O <=> 2-Aminomuconate + H+ + NADH (R03889, EC 1.2.1.32). Catalysed by aminomuconate-semialdehyde dehydrogenase: 121315863.

## Melatonin biosynthesis, animals, tryptophan => serotonin => melatonin (module M00037, complete in this genome)
1. L-Tryptophan => 5-Hydroxy-L-tryptophan. Tetrahydrobiopterin + L-Tryptophan + Oxygen <=> 5-Hydroxy-L-tryptophan + Dihydrobiopterin + H2O (R01814, EC 1.14.16.4). Catalysed by tryptophan 5-monooxygenase: 121294421, 121318037, 121320056, tph1a (121330423).
2. 5-Hydroxy-L-tryptophan => Serotonin. 5-Hydroxy-L-tryptophan <=> Serotonin + CO2 (R02701, EC 4.1.1.28). Catalysed by aromatic-L-amino-acid/L-tryptophan decarboxylase: 121313363, 121314798.
3. Serotonin => N-Acetylserotonin. Acetyl-CoA + Serotonin <=> CoA + N-Acetylserotonin (R02911, EC 2.3.1.87). Catalysed by arylalkylamine N-acetyltransferase: 121295719, aanat1 (121296561), aanat2 (121330940).
4. N-Acetylserotonin => Melatonin. S-Adenosyl-L-methionine + N-Acetylserotonin <=> S-Adenosyl-L-homocysteine + Melatonin (R03130, EC 2.1.1.4). Catalysed by acetylserotonin O-methyltransferase: 121320676, asmt2 (121325361).

## Further reactions
L-Tryptophan => Tryptamine. L-Tryptophan <=> Tryptamine + CO2 (R00685, EC 4.1.1.105, 4.1.1.28). Catalysed by aromatic-L-amino-acid/L-tryptophan decarboxylase: 121313363, 121314798.
3-Hydroxyanthranilate => Cinnavalininate. 2 3-Hydroxyanthranilate + 4 Oxygen <=> Cinnavalininate + 2 Superoxide + 2 Hydrogen peroxide + 2 H+ (R02670, EC 1.11.1.6). Catalysed by catalase: 121294756, 121329912.
Indole-3-acetaldehyde => Indole-3-acetate. Indole-3-acetaldehyde + NAD+ + H2O <=> Indole-3-acetate + NADH + H+ (R02678, EC 1.2.1.3). Catalysed by aldehyde dehydrogenase (NAD+): 121297199, 121300056, 121308599; aldehyde dehydrogenase family 9 member A1: 121326944; aldehyde dehydrogenase family 7 member A1: aldh7a1 (121302406), 121315548.
L-Tryptophan => Indolepyruvate. L-Tryptophan + H2O + Oxygen <=> Indolepyruvate + Ammonia + Hydrogen peroxide (R00677, EC 1.4.3.2). Catalysed by L-amino-acid oxidase: il4i1 (121303996), 121324337.
L-Formylkynurenine => Formylanthranilate. L-Formylkynurenine + H2O <=> Formylanthranilate + L-Alanine (R03936, EC 3.7.1.3). Catalysed by kynureninase: 121321512, 121323363.
Formylanthranilate => Anthranilate. Formylanthranilate + H2O <=> Formate + Anthranilate (R00988, EC 3.5.1.9). Catalysed by arylformamidase: afmid.
L-Kynurenine => Anthranilate. L-Kynurenine + H2O <=> Anthranilate + L-Alanine (R00987, EC 3.7.1.3). Catalysed by kynureninase: 121321512, 121323363.
L-Kynurenine => 4-(2-Aminophenyl)-2,4-dioxobutanoate. L-Kynurenine + 2-Oxoglutarate <=> 4-(2-Aminophenyl)-2,4-dioxobutanoate + L-Glutamate (R01956, EC 2.6.1.7). Catalysed by kynurenine---oxoglutarate transaminase / cysteine-S-conjugate beta-lyase / glutamine---phenylpyruvate transaminase: kyat1 (121309726), 121327307; kynurenine/2-aminoadipate aminotransferase: aadat (121328812).
3-Hydroxy-L-kynurenine => 4-(2-Amino-3-hydroxyphenyl)-2,4-dioxobutanoate. 3-Hydroxy-L-kynurenine + 2-Oxoglutarate <=> 4-(2-Amino-3-hydroxyphenyl)-2,4-dioxobutanoate + L-Glutamate (R04171, EC 2.6.1.7). Catalysed by kynurenine---oxoglutarate transaminase / cysteine-S-conjugate beta-lyase / glutamine---phenylpyruvate transaminase: kyat1, 121327307; kynurenine/2-aminoadipate aminotransferase: aadat.
3-Hydroxykynurenamine => 4,8-Dihydroxyquinoline. 3-Hydroxykynurenamine + Oxygen <=> 4,8-Dihydroxyquinoline + Ammonia + Hydrogen peroxide (R04907, EC 1.4.3.4). Catalysed by monoamine oxidase: 121295336, maoa (121320592), 121327998.
2-Oxoadipate => Glutaryl-CoA. 2-Oxoadipate + CoA + NAD+ <=> Glutaryl-CoA + CO2 + NADH + H+ (R01933, EC 1.2.1.-). Catalysed by dihydrolipoyl dehydrogenase: 121318328, 121319774; 2-oxoglutarate dehydrogenase E2 component (dihydrolipoamide succinyltransferase): 121329849; 2-oxoadipate dehydrogenase E1 component: 121318271.
Glutaryl-CoA => Crotonoyl-CoA. Glutaryl-CoA + Electron-transferring flavoprotein <=> Crotonoyl-CoA + Reduced electron-transferring flavoprotein + CO2 (R02488, EC 1.3.8.6). Catalysed by glutaryl-CoA dehydrogenase: gcdha (121310183).
Crotonoyl-CoA => (S)-3-Hydroxybutanoyl-CoA. (S)-3-Hydroxybutanoyl-CoA <=> Crotonoyl-CoA + H2O (R03026, EC 4.2.1.17). Catalysed by enoyl-CoA hydratase: 121321807, 121325197; enoyl-CoA hydratase / 3-hydroxyacyl-CoA dehydrogenase / 3,2-trans-enoyl-CoA isomerase: ehhadh (121323163); enoyl-CoA hydratase / long-chain 3-hydroxyacyl-CoA dehydrogenase: 121315588, 121317462.
(S)-3-Hydroxybutanoyl-CoA => Acetoacetyl-CoA. (S)-3-Hydroxybutanoyl-CoA + NAD+ <=> Acetoacetyl-CoA + NADH + H+ (R01975, EC 1.1.1.35). Catalysed by 3-hydroxyacyl-CoA dehydrogenase: hadh (121321782); enoyl-CoA hydratase / 3-hydroxyacyl-CoA dehydrogenase / 3,2-trans-enoyl-CoA isomerase: ehhadh.
Acetoacetyl-CoA => Acetyl-CoA. 2 Acetyl-CoA <=> CoA + Acetoacetyl-CoA (R00238, EC 2.3.1.9). Catalysed by acetyl-CoA C-acetyltransferase: acat1 (121302708), acat2 (121316999).
5-Hydroxy-L-tryptophan => 5-Hydroxy-N-formylkynurenine. 5-Hydroxy-L-tryptophan + Oxygen <=> 5-Hydroxy-N-formylkynurenine (R02702, EC 1.13.11.52). Catalysed by indoleamine 2,3-dioxygenase: 121302180, 121302245, 121303059, ido1.
5-Hydroxy-N-formylkynurenine => 5-Hydroxykynurenine. 5-Hydroxy-N-formylkynurenine + H2O <=> 5-Hydroxykynurenine + Formate (R04911, EC 3.5.1.9). Catalysed by arylformamidase: afmid.
5-Hydroxykynurenine => 5-Hydroxykynurenamine. 5-Hydroxykynurenamine + CO2 <=> 5-Hydroxykynurenine (R04909, EC 4.1.1.28). Catalysed by aromatic-L-amino-acid/L-tryptophan decarboxylase: 121313363, 121314798.
5-Hydroxykynurenamine => 4,6-Dihydroxyquinoline. 5-Hydroxykynurenamine + H2O + Oxygen <=> 4,6-Dihydroxyquinoline + Ammonia + Hydrogen peroxide + H2O (R04908, EC 1.4.3.4). Catalysed by monoamine oxidase: 121295336, maoa, 121327998.
Serotonin => 5-Hydroxyindoleacetaldehyde. Serotonin + H2O + Oxygen <=> 5-Hydroxyindoleacetaldehyde + Ammonia + Hydrogen peroxide (R02908, EC 1.4.3.4). Catalysed by monoamine oxidase: 121295336, maoa, 121327998.
5-Hydroxyindoleacetaldehyde => 5-Hydroxyindoleacetate. 5-Hydroxyindoleacetaldehyde + NAD+ + H2O <=> 5-Hydroxyindoleacetate + H+ + NADH (R04903, EC 1.2.1.3). Catalysed by aldehyde dehydrogenase (NAD+): 121297199, 121300056, 121308599; aldehyde dehydrogenase family 9 member A1: 121326944; aldehyde dehydrogenase family 7 member A1: aldh7a1, 121315548.
5-Hydroxyindoleacetate => 5-Methoxyindoleacetate. S-Adenosyl-L-methionine + 5-Hydroxyindoleacetate <=> S-Adenosyl-L-homocysteine + 5-Methoxyindoleacetate (R04905, EC 2.1.1.4). Catalysed by acetylserotonin O-methyltransferase: 121320676, asmt2.
5-Hydroxyindoleacetaldehyde => 5-Hydroxyindoleacetate. 5-Hydroxyindoleacetaldehyde + Oxygen + H2O <=> 5-Hydroxyindoleacetate + Hydrogen peroxide (R04904, EC 1.2.3.1). Catalysed by aldehyde oxidase: aox5 (121322943).
Serotonin => Formyl-5-hydroxykynurenamine. Serotonin + Oxygen <=> Formyl-5-hydroxykynurenamine (R02909, EC 1.13.11.52). Catalysed by indoleamine 2,3-dioxygenase: 121302180, 121302245, 121303059, ido1.
Melatonin => Formyl-N-acetyl-5-methoxykynurenamine. Melatonin + Oxygen <=> Formyl-N-acetyl-5-methoxykynurenamine (R03628, EC 1.13.11.52). Catalysed by indoleamine 2,3-dioxygenase: 121302180, 121302245, 121303059, ido1.
Melatonin => 6-Hydroxymelatonin. Melatonin + [Reduced NADPH---hemoprotein reductase] + Oxygen <=> 6-Hydroxymelatonin + [Oxidized NADPH---hemoprotein reductase] + H2O (R03629, EC 1.14.14.1). Catalysed by cytochrome P450 family 1 subfamily B1: cyp1b1 (121315656), 121316728.
Tryptamine => Indole-3-acetaldehyde. Tryptamine + H2O + Oxygen <=> Indole-3-acetaldehyde + Ammonia + Hydrogen peroxide (R02173, EC 1.4.3.22, 1.4.3.4). Catalysed by monoamine oxidase: 121295336, maoa, 121327998; diamine oxidase: 121312820, 121314292.

## Modules complete in this genome
Melatonin biosynthesis, animals, tryptophan => serotonin => melatonin (M00037)
Tryptophan metabolism, tryptophan => kynurenine => 2-aminomuconate (M00038)
NAD biosynthesis, tryptophan => quinolinate => NAD (M00912)
